Organism: Lolium perenne
Source: MapMan bin assignment (PLAZA 5.0)

Genes assigned to this bin (2):
- V3.Lp_chr7_0.1G5720
- V3.Lp_chr5_0G12192

MapMan bin: Cell cycle organisation > cytokinesis > phragmoplast disassembly > NACK-PQR signalling pathway > MAPKK-kinase (NPK/ANP)
Identifier: 13.4.4.1.2
Parent bin: Cell cycle organisation > cytokinesis > phragmoplast disassembly > NACK-PQR signalling pathway
